Clusters of the STRING functional association network
Organism: Streptomyces coelicolor A3(2)

Mixed, incl. Glucose/Sorbosone dehydrogenase, and Fibronectin type III: SCO4929, SCO6906, SCO7068, SCO7069, SCO7628
Mostly uncharacterized, incl. Omega peptidase activity, and 2OG-Fe(II) oxygenase superfamily: SCO0906, SCO0907, SCO1039, SCO1040, SCO1041, SCO2392, SCO2394, SCO3163, SCO3164, SCO3165, SCO3166, SCO4612, SCO4614, SCO6015
Mixed, incl. Omega peptidase activity, and 3-hydroxyisobutyrate dehydrogenase-like, NAD-binding domain: SCO0906, SCO0907, SCO2392, SCO2394, SCO6015
Mixed, incl. 2OG-Fe(II) oxygenase superfamily, and rRNA (guanine) methyltransferase activity: SCO1039, SCO1040, SCO1041, SCO4612, SCO4614
Phenylacetate catabolic process, and Phenylalanine metabolism: SCO3833, SCO3834, SCO3835, SCO7469, SCO7470, SCO7471, SCO7472, SCO7473, SCO7474, SCO7475
Mostly uncharacterized, incl. Ergothioneine metabolic process, and Aminotransferase class V domain: SCO0131, SCO0336, SCO0678, SCO0679, SCO0910, SCO0911, SCO0912, SCO0913, SCO0915, SCO1053, SCO1054, SCO2146, SCO2689, SCO2690, SCO2691, SCO2692, SCO2693, SCO2694, SCO2695, SCO2696, SCO4012, SCO4206, SCO4207, SCO5247, SCO5251, SCO5252, SCO5253, SCO6743, SCO6744, SCO7259, SCO7508, SCO7539, SCO7540, SCO7541, SCO7542, SCO7543, SCO7544, SCO7545, SCO7546, SCO7547, SCO7548, SCO7604
Mixed, incl. Ergothioneine metabolic process, and Clavaminate synthase-like: SCO0678, SCO0679, SCO0910, SCO0911, SCO0912, SCO0913, SCO0915, SCO2689, SCO2690, SCO2691, SCO2692, SCO2693, SCO2694, SCO2695, SCO2696, SCO4012, SCO5247, SCO5251, SCO5252, SCO5253, SCO7259, SCO7508, SCO7539, SCO7540, SCO7541, SCO7542, SCO7543, SCO7544, SCO7545, SCO7546, SCO7547, SCO7548
Mixed, incl. Ergothioneine metabolic process, and Clavaminate synthase-like: SCO0678, SCO0679, SCO0910, SCO0911, SCO0912, SCO0913, SCO0915, SCO2689, SCO2690, SCO2691, SCO2692, SCO2693, SCO2694, SCO2695, SCO2696, SCO7259, SCO7508, SCO7539, SCO7540, SCO7541, SCO7542, SCO7543, SCO7544, SCO7545, SCO7546, SCO7547, SCO7548
Mixed, incl. Ergothioneine metabolic process, and Clavaminate synthase-like: SCO0678, SCO0679, SCO0910, SCO0911, SCO0912, SCO0913, SCO0915, SCO2689, SCO2690, SCO2691, SCO2692, SCO2693, SCO2694, SCO2695, SCO2696, SCO7508
Ergothioneine metabolic process: SCO0910, SCO0911, SCO0912, SCO0913, SCO2695, SCO7508
Phenylacetate catabolic process, and Flavoprotein pyridine nucleotide cytochrome reductase: SCO7471, SCO7472, SCO7473, SCO7474, SCO7475
Mixed, incl. Clavaminate synthase-like, and WD40 repeat, conserved site: SCO2689, SCO2690, SCO2691, SCO2692, SCO2693, SCO2694
Mostly uncharacterized, incl. Aliphatic sulfonates-binding protein, and Bacterial OsmY and nodulation domain: SCO7259, SCO7539, SCO7540, SCO7541, SCO7542, SCO7543, SCO7544, SCO7545, SCO7546, SCO7547, SCO7548
Mixed, incl. Aliphatic sulfonates-binding protein, and Post-translational protein modification: SCO7544, SCO7545, SCO7546, SCO7547, SCO7548
Mixed, incl. Dihydrofolate reductase activity, and Acetyltransferase (GNAT) domain: SCO4012, SCO5247, SCO5251, SCO5252, SCO5253
Mixed, incl. Peptidyl-tRNA hydrolase II domain superfamily, and Endonuclease/exonuclease/phosphatase: SCO0131, SCO0336, SCO2146, SCO4206, SCO4207, SCO7604
Mostly uncharacterized, incl. Heavy-metal-associated domain, and SseB protein, C-terminal: SCO0860, SCO1044, SCO1045, SCO1046, SCO1189, SCO2728, SCO2729, SCO2730, SCO2731, SCO3277, SCO3278, SCO3279, SCO3280, SCO3281, SCO3436, SCO3437, SCO3438, SCO3439, SCO3440, SCO3441, SCO3442, SCO3561, SCO3862, SCO3863, SCO3864, SCO3865, SCO4002, SCO4136, SCO5473, SCO5474, SCO5475, SCO5481, SCO5482, SCO6029, SCO7265, SCO7266, SCO7267, SCO7458, SCO7657
Mixed, incl. Heavy-metal-associated domain, and Multicopper oxidase: SCO0860, SCO1044, SCO1045, SCO1046, SCO2728, SCO2729, SCO2730, SCO2731, SCO3280, SCO3281, SCO3436, SCO3437, SCO3438, SCO3439, SCO3440, SCO3441, SCO3442, SCO4002, SCO4136, SCO7265, SCO7266, SCO7267, SCO7657
Mixed, incl. Heavy-metal-associated domain, and Domain of unknown function DUF4396: SCO0860, SCO1044, SCO1045, SCO1046, SCO2728, SCO2729, SCO2730, SCO2731, SCO3280, SCO3281, SCO4002, SCO4136, SCO7657
Heavy-metal-associated domain, and Metal-sensitive transcriptional repressor: SCO1045, SCO1046, SCO2728, SCO2729, SCO2730, SCO2731, SCO4136
Mixed, incl. Domain of unknown function DUF4396, and Protein of unknown function DUF326: SCO0860, SCO1044, SCO3280, SCO3281, SCO7657
Multicopper oxidase, and TT1751-like domain superfamily: SCO3438, SCO3439, SCO3440, SCO3441, SCO3442
Mixed, incl. SseB protein, C-terminal, and Glycine transporter: SCO1189, SCO3561, SCO3862, SCO3863, SCO3864, SCO3865, SCO5473, SCO5474, SCO5475, SCO5481, SCO5482, SCO6029, SCO7458
Mixed, incl. Transglycosylase-like domain, and Glycoside hydrolase/deacetylase, beta/alpha-barrel: SCO1189, SCO3561, SCO3862, SCO3863, SCO3864, SCO3865, SCO6029, SCO7458
SseB protein, C-terminal, and Glycine transporter: SCO5473, SCO5474, SCO5475, SCO5481, SCO5482
Mixed, incl. PepSY domain, and Copper resistance protein D: SCO0858, SCO0859, SCO0861, SCO0862, SCO0863, SCO0987, SCO1226, SCO1822, SCO1823, SCO1824, SCO1825, SCO1826, SCO1828, SCO1829, SCO1830, SCO1831, SCO3963, SCO3964, SCO3965, SCO3966, SCO3967, SCO3968, SCO3969, SCO3970, SCO4053, SCO5402, SCO7191, SCO7192, SCO7193, SCO7434
Mixed, incl. PepSY domain, and CopC domain: SCO0858, SCO0859, SCO0861, SCO0862, SCO0863, SCO0987, SCO1226, SCO3963, SCO3964, SCO3965, SCO3966, SCO3967, SCO3968, SCO3969, SCO3970, SCO4053, SCO5402, SCO7191, SCO7192, SCO7193, SCO7434
Mixed, incl. CopC domain, and Dyp-type peroxidase: SCO3963, SCO3964, SCO3965, SCO3966, SCO3967, SCO3968, SCO3969, SCO3970, SCO4053, SCO7191, SCO7192, SCO7193
Mixed, incl. CopC domain, and Deferrochelatase: SCO3963, SCO3964, SCO3965, SCO3966, SCO3967
Mixed, incl. E-Z type HEAT repeats, and MaoC like domain: SCO6469, SCO6470, SCO6471, SCO6473, SCO6474, SCO6476
PepSY domain, and PepSY-associated TM protein: SCO0863, SCO0987, SCO1226, SCO5402, SCO7434
Mixed, incl. Protein of unknown function DUF485, and Copper resistance protein D: SCO1822, SCO1823, SCO1824, SCO1825, SCO1826
Mixed, incl. Helix_turn_helix, Arsenical Resistance Operon Repressor, and Pyridine nucleotide-disulphide oxidoreductase: SCO0046, SCO0776, SCO0777, SCO0873, SCO1141, SCO1142, SCO1309, SCO1310, SCO3292, SCO3293, SCO3294, SCO3295, SCO3296, SCO3297, SCO3298, SCO3694, SCO3695, SCO3696, SCO3697, SCO3698, SCO3699, SCO3700, SCO3701, SCO3702, SCO5060, SCO6250, SCO6251, SCO6751, SCO6808, SCO6809, SCO6810, SCO6811, SCO6812, SCO6813, SCO6828, SCO6829, SCO6830, SCO6835, SCO6836, SCO6837, SCO6838, SCO7048, SCO7676
Mixed, incl. Helix_turn_helix, Arsenical Resistance Operon Repressor, and Pyridine nucleotide-disulphide oxidoreductase: SCO1309, SCO1310, SCO3694, SCO3695, SCO3696, SCO3697, SCO3698, SCO3699, SCO3700, SCO3701, SCO3702, SCO6751, SCO6808, SCO6809, SCO6810, SCO6811, SCO6812, SCO6813, SCO6828, SCO6829, SCO6830, SCO6835, SCO6836, SCO6837, SCO6838, SCO7048, SCO7676
Mixed, incl. Helix_turn_helix, Arsenical Resistance Operon Repressor, and Pyridine nucleotide-disulphide oxidoreductase: SCO3694, SCO3695, SCO3696, SCO3697, SCO3698, SCO3699, SCO3700, SCO3701, SCO3702, SCO6808, SCO6809, SCO6810, SCO6811, SCO6812, SCO6813, SCO6828, SCO6835, SCO6836, SCO6837, SCO6838, SCO7048
Mixed, incl. Helix_turn_helix, Arsenical Resistance Operon Repressor, and Thi4 family: SCO3697, SCO3698, SCO3699, SCO3700, SCO3701, SCO3702, SCO6808, SCO6809, SCO6810, SCO6811, SCO6812, SCO6813, SCO6835, SCO6836, SCO6837, SCO6838
Helix_turn_helix, Arsenical Resistance Operon Repressor, and Response to metal ion: SCO3699, SCO6808, SCO6809, SCO6810, SCO6811, SCO6812, SCO6813
Mixed, incl. Thi4 family, and Arsenical-resistance protein Acr3: SCO3697, SCO3698, SCO3700, SCO3701, SCO3702
Mixed, incl. Cation efflux protein, cytoplasmic domain superfamily, and 3Fe-4S ferredoxin: SCO1309, SCO1310, SCO6751, SCO6829, SCO6830, SCO7676
Mixed, incl. NADPH-dependent FMN reductase, and Proton-coupled zinc antiporter SLC30A9: SCO0046, SCO0776, SCO0777, SCO0873, SCO1141, SCO1142, SCO3292, SCO3293, SCO3294, SCO3295, SCO3296, SCO3297, SCO3298, SCO5060, SCO6250, SCO6251
